Anaplerotic Reactions in Parageobacillus caldoxylosilyticus NBRC 107762
Subsystem of EMBL GEMs Parageobacillus caldoxylosilyticus NBRC 107762, a genome-scale metabolic model of Parageobacillus caldoxylosilyticus NBRC 107762. It holds 6 reactions and 7 genes.
The model file names no subsystems; reactions are grouped by the subsystem or pathway that their identifiers have in BiGG, VMH, KEGG or MetaCyc, so a group may be only a fragment of its pathway.

reaction | equation | compartment | EC | gene rule | PMID
ICL: Isocitrate lyase | Isocitrate => Glyoxylate + Succinate | cytosol | 4.1.3.1 | aceA | -
MALS: Malate synthase | Acetyl-CoA + Glyoxylate + H2O => Coenzyme A + H+ + L-Malate | cytosol | 2.3.3.9 | WP_042411110.1 | -
ME1: Malic enzyme (NAD) | L-Malate + Nicotinamide adenine dinucleotide => CO2 + Nicotinamide adenine dinucleotide - reduced + Pyruvate | cytosol | 1.1.1.39 | WP_017437366.1 | -
ME2: Malic enzyme (NADP) | L-Malate + Nicotinamide adenine dinucleotide phosphate => CO2 + Nicotinamide adenine dinucleotide phosphate - reduced + Pyruvate | cytosol | 1.1.1.40 | WP_017437366.1 or BV455_RS01680 | -
PPA: Inorganic diphosphatase | H2O + Diphosphate => H+ + 2 Phosphate | cytosol | 3.6.1.1 | BV455_RS15565 or BV455_RS12750 | -
PPCK: Phosphoenolpyruvate carboxykinase | ATP + Oxaloacetate => ADP + CO2 + Phosphoenolpyruvate | cytosol | 4.1.1.49 | WP_042407753.1 | -